Gluconeogenesis in Micromonospora narathiwatensis

Class: Carbohydrate biosynthesis. Proteins placed by automatic annotation (unreviewed entries).

Member: phosphoenolpyruvate carboxykinase (GTP) (EC 4.1.1.32). Genes: pckG (GA0070621_5544, A0A1A9AEI9)
  oxaloacetate + GTP = phosphoenolpyruvate + GDP + CO2 [RHEA:10388]
Member: fructose-bisphosphatase (EC 3.1.3.11). Genes: GA0070621_5560 (A0A1A9AER2)
  beta-D-fructose 1,6-bisphosphate + H2O = beta-D-fructose 6-phosphate + phosphate [RHEA:11064]
Member: glucose-6-phosphate isomerase (EC 5.3.1.9). Genes: pgi (GA0070621_1823, A0A1A8ZHQ0)
  alpha-D-glucose 6-phosphate = beta-D-fructose 6-phosphate [RHEA:11816]
Member: triose-phosphate isomerase (EC 5.3.1.1). Genes: tpiA (GA0070621_2988, A0A1A8ZV56)
  D-glyceraldehyde 3-phosphate = dihydroxyacetone phosphate [RHEA:18585]
